MapMan bin: Solute transport > carrier-mediated transport > MFS superfamily > DHA-1 family > metal chelator transporter (TCR)
Species: Beta vulgaris subsp. vulgaris
Database: MapMan bin assignment (MapMan store resource 534)
Identifier: 24.2.2.2.2
Parent bin: Solute transport > carrier-mediated transport > MFS superfamily > DHA-1 family

Genes assigned to this bin (7):
bv6_140900_ptsg bv8_200700_oahp bv9_213530_hqgr bv6_149110_dpky bv6_140930_wtre bv6_140920_nhqt bv6_140910_eohc
